Tetrahydrofolate interconversion in Palleronia pelagia

Class: One-carbon metabolism. Proteins placed by automatic annotation (unreviewed entries).

Member: glycine hydroxymethyltransferase (EC 2.1.2.1); D-alanine 2-hydroxymethyltransferase (EC 2.1.2.7). Genes: glyA (SAMN04488011_101265, A0A1H8AQG5)
  (6R)-5,10-methylene-5,6,7,8-tetrahydrofolate + glycine + H2O = (6S)-5,6,7,8-tetrahydrofolate + L-serine [RHEA:15481]
  (6R)-5,10-methylene-5,6,7,8-tetrahydrofolate + D-alanine + H2O = 2-methylserine + (6S)-5,6,7,8-tetrahydrofolate [RHEA:10064]
Member: methylenetetrahydrofolate reductase (NADH) (EC 1.5.1.54); methylenetetrahydrofolate reductase [NAD(P)H] (EC 1.5.1.20). Genes: SAMN04488011_101480 (A0A1H8B7V0)
  (6S)-5-methyl-5,6,7,8-tetrahydrofolate + NAD(+) = (6R)-5,10-methylene-5,6,7,8-tetrahydrofolate + NADH + H(+) [RHEA:19821]
Member: formate--tetrahydrofolate ligase (EC 6.3.4.3). Genes: fhs (SAMN04488011_106161, A0A1H8JCA3)
  (6S)-5,6,7,8-tetrahydrofolate + formate + ATP = (6R)-10-formyltetrahydrofolate + ADP + phosphate [RHEA:20221]
Member: methenyltetrahydrofolate cyclohydrolase (EC 3.5.4.9); methylenetetrahydrofolate dehydrogenase (NADP(+)) (EC 1.5.1.5). Genes: folD (SAMN04488011_106160, A0A1H8JC74)
  (6R)-5,10-methenyltetrahydrofolate + H2O = (6R)-10-formyltetrahydrofolate + H(+) [RHEA:23700]
  (6R)-5,10-methylene-5,6,7,8-tetrahydrofolate + NADP(+) = (6R)-5,10-methenyltetrahydrofolate + NADPH [RHEA:22812]
